Folate biosynthesis - Methylomonas paludis
KEGG pathway mpad00790
Organism: Methylomonas paludis (Prokaryotes > Bacteria > other Gammaproteobacteria > Methylomonas)
Projected from a reference pathway through KEGG orthologs, so not all of it need apply to this organism.
Class: Metabolism > Metabolism of cofactors and vitamins

[Tetrahydrofolate biosynthesis, GTP => THF (module M00126, complete in this genome)]
(1) GTP => Formamidopyrimidine nucleoside triphosphate. GTP + H2O <=> Formamidopyrimidine nucleoside triphosphate (R00428, EC 3.5.4.16). Catalysed by GTP cyclohydrolase IA: folE (KEF85_12915).
(2) Formamidopyrimidine nucleoside triphosphate => 2,5-Diaminopyrimidine nucleoside triphosphate. Formamidopyrimidine nucleoside triphosphate + H2O <=> 2,5-Diaminopyrimidine nucleoside triphosphate + Formate (R05046, EC 3.5.4.16). Catalysed by GTP cyclohydrolase IA: folE.
(3) 2,5-Diaminopyrimidine nucleoside triphosphate <=> 2,5-Diamino-6-(5'-triphosphoryl-3',4'-trihydroxy-2'-oxopentyl)-amino-4-oxopyrimidine (R05048, EC 3.5.4.16). Catalysed by GTP cyclohydrolase IA: folE.
(4) 2,5-Diamino-6-(5'-triphosphoryl-3',4'-trihydroxy-2'-oxopentyl)-amino-4-oxopyrimidine => 7,8-Dihydroneopterin 3'-triphosphate. 7,8-Dihydroneopterin 3'-triphosphate + H2O <=> 2,5-Diamino-6-(5'-triphosphoryl-3',4'-trihydroxy-2'-oxopentyl)-amino-4-oxopyrimidine (R04639, EC 3.5.4.16). Catalysed by GTP cyclohydrolase IA: folE.
(5) 7,8-Dihydroneopterin 3'-triphosphate => Dihydroneopterin phosphate. Reaction R04638. No gene is listed for this step.
(6) Dihydroneopterin phosphate => 7,8-Dihydroneopterin. Reaction R04621. No gene is listed for this step.
Alternative to steps 5-6: 7,8-Dihydroneopterin 3'-triphosphate => 7,8-Dihydroneopterin. 7,8-Dihydroneopterin 3'-triphosphate + 3 H2O <=> 7,8-Dihydroneopterin + 3 Orthophosphate (R04620, EC 3.1.3.1). Catalysed by alkaline phosphatase D: family.
(7) 7,8-Dihydroneopterin => 6-(Hydroxymethyl)-7,8-dihydropterin. 7,8-Dihydroneopterin <=> Glycolaldehyde + 6-(Hydroxymethyl)-7,8-dihydropterin (R03504, EC 4.1.2.25). Catalysed by 7,8-dihydroneopterin aldolase/epimerase/oxygenase: folB (KEF85_14090).
(8) 6-(Hydroxymethyl)-7,8-dihydropterin => 6-Hydroxymethyl-7,8-dihydropterin diphosphate. ATP + 6-(Hydroxymethyl)-7,8-dihydropterin <=> AMP + 6-Hydroxymethyl-7,8-dihydropterin diphosphate (R03503, EC 2.7.6.3). Catalysed by 2-amino-4-hydroxy-6-hydroxymethyldihydropteridine diphosphokinase: folK (KEF85_14095), folK (KEF85_15925).
(9) From the product of step 7: 6-(Hydroxymethyl)-7,8-dihydropterin => Dihydropteroate. 6-(Hydroxymethyl)-7,8-dihydropterin + 4-Aminobenzoate <=> Dihydropteroate + H2O (R03066, EC 2.5.1.15). Catalysed by dihydropteroate synthase: folP (KEF85_01640).
(10) From the product of step 8: 6-Hydroxymethyl-7,8-dihydropterin diphosphate => Dihydropteroate. 6-Hydroxymethyl-7,8-dihydropterin diphosphate + 4-Aminobenzoate <=> Diphosphate + Dihydropteroate (R03067, EC 2.5.1.15). Catalysed by dihydropteroate synthase: folP.
(11) Dihydropteroate => Dihydrofolate. ATP + Dihydropteroate + L-Glutamate <=> ADP + Orthophosphate + Dihydrofolate (R02237, EC 6.3.2.12, 6.3.2.17). Catalysed by dihydrofolate synthase / folylpolyglutamate synthase: folC (KEF85_12245).
(12) Dihydrofolate <=> Tetrahydrofolate. Tetrahydrofolate + NAD+ <=> Dihydrofolate + NADH + H+ (R00936, EC 1.5.1.3). Catalysed by dihydrofolate reductase: KEF85_01455. Alternatively: Tetrahydrofolate + NADP+ <=> Dihydrofolate + NADPH + H+ (R00939, EC 1.5.1.3). Catalysed by dihydrofolate reductase: KEF85_01455.

[PreQ1 biosynthesis, GTP => 7-Aminomethyl-7-deazaguanine (module M00988, complete in this genome)]
(1) GTP => Formamidopyrimidine nucleoside triphosphate. Reaction R00428 (folE), as in step 1 of module M00126.
(2) Formamidopyrimidine nucleoside triphosphate => 2,5-Diaminopyrimidine nucleoside triphosphate. Reaction R05046 (folE), as in step 2 of module M00126.
(3) 2,5-Diaminopyrimidine nucleoside triphosphate => 2,5-Diamino-6-(5'-triphosphoryl-3',4'-trihydroxy-2'-oxopentyl)-amino-4-oxopyrimidine. Reaction R05048 (folE), as in step 3 of module M00126.
(4) 2,5-Diamino-6-(5'-triphosphoryl-3',4'-trihydroxy-2'-oxopentyl)-amino-4-oxopyrimidine => 7,8-Dihydroneopterin 3'-triphosphate. Reaction R04639 (folE), as in step 4 of module M00126.
(5) 7,8-Dihydroneopterin 3'-triphosphate => 6-Carboxy-5,6,7,8-tetrahydropterin. 7,8-Dihydroneopterin 3'-triphosphate + H2O <=> 6-Carboxy-5,6,7,8-tetrahydropterin + Acetaldehyde + Triphosphate (R09959, EC 4.1.2.50). Catalysed by 6-pyruvoyltetrahydropterin/6-carboxytetrahydropterin synthase: KEF85_06350.
(6) 6-Carboxy-5,6,7,8-tetrahydropterin => 7-Carboxy-7-carbaguanine. 6-Carboxy-5,6,7,8-tetrahydropterin <=> 7-Carboxy-7-carbaguanine + Ammonia (R10002, EC 4.3.99.3). Catalysed by 7-carboxy-7-deazaguanine synthase: queE (KEF85_06295).
(7) 7-Carboxy-7-carbaguanine => 7-Cyano-7-carbaguanine. 2 ATP + Ammonia + 7-Carboxy-7-carbaguanine <=> 2 AMP + 2 Diphosphate + 7-Cyano-7-carbaguanine (R09978, EC 6.3.4.20). Catalysed by 7-cyano-7-deazaguanine synthase: queC (KEF85_06300).
(8) 7-Cyano-7-carbaguanine => 7-Aminomethyl-7-carbaguanine. 7-Aminomethyl-7-carbaguanine + 2 NADP+ <=> 7-Cyano-7-carbaguanine + 2 NADPH + 2 H+ (R07605, EC 1.7.1.13). Catalysed by 7-cyano-7-deazaguanine reductase: queF (KEF85_08765).

[Molybdenum cofactor biosynthesis, GTP => molybdenum cofactor (module M00880, complete in this genome)]
(1) GTP => (8S)-3',8-Cyclo-7,8-dihydroguanosine 5'-triphosphate. GTP + S-Adenosyl-L-methionine + Reduced acceptor <=> (8S)-3',8-Cyclo-7,8-dihydroguanosine 5'-triphosphate + 5'-Deoxyadenosine + L-Methionine + Acceptor (R09394, EC 4.1.99.22). Catalysed by GTP 3',8-cyclase: moaA (KEF85_10155).
(2) (8S)-3',8-Cyclo-7,8-dihydroguanosine 5'-triphosphate => Precursor Z. (8S)-3',8-Cyclo-7,8-dihydroguanosine 5'-triphosphate + H2O <=> Precursor Z + Diphosphate (R11372, EC 4.6.1.17). Catalysed by cyclic pyranopterin monophosphate synthase: moaC (KEF85_13355).
(3) Precursor Z => Molybdopterin. Precursor Z + 2 Thiocarboxy-[sulfur-carrier protein] <=> Molybdopterin + 2 Sulfur-carrier protein (R09395, EC 2.8.1.12). Catalysed by molybdopterin synthase catalytic subunit: KEF85_13365.
(4) Molybdopterin => Adenylated molybdopterin. ATP + Molybdopterin <=> Diphosphate + Adenylated molybdopterin (R09726, EC 2.7.7.75). Catalysed by molybdopterin adenylyltransferase: moaB (KEF85_16725).
(5) Adenylated molybdopterin => Molybdoenzyme molybdenum cofactor. Adenylated molybdopterin + Molybdate <=> Molybdoenzyme molybdenum cofactor + AMP + H2O (R09735, EC 2.10.1.1). Catalysed by molybdopterin molybdotransferase: KEF85_14665.

[Further reactions]
GTP => 2,5-Diamino-6-(5-phospho-D-ribosylamino)pyrimidin-4(3H)-one. GTP + 4 H2O <=> Formate + 2,5-Diamino-6-(5-phospho-D-ribosylamino)pyrimidin-4(3H)-one + 2 Orthophosphate (R00425, EC 3.5.4.25). Catalysed by GTP cyclohydrolase II: ribA (KEF85_16600); 3,4-dihydroxy 2-butanone 4-phosphate synthase / GTP cyclohydrolase II: KEF85_07870, ribB (KEF85_13585).
7,8-Dihydroneopterin 3'-triphosphate => 6-Pyruvoyltetrahydropterin. 7,8-Dihydroneopterin 3'-triphosphate <=> 6-Pyruvoyltetrahydropterin + Triphosphate (R04286, EC 4.2.3.12). Catalysed by 6-pyruvoyltetrahydropterin/6-carboxytetrahydropterin synthase: KEF85_06350.
7,8-Dihydroneopterin => 7,8-Dihydroxanthopterin. 7,8-Dihydroneopterin + Oxygen <=> 7,8-Dihydroxanthopterin + Formate + Glycolaldehyde (R11037, EC 1.13.11.81). Catalysed by 7,8-dihydroneopterin aldolase/epimerase/oxygenase: folB.
7,8-Dihydroneopterin <=> 7,8-Dihydromonapterin (R11073, EC 5.1.99.8). Catalysed by 7,8-dihydroneopterin aldolase/epimerase/oxygenase: folB.
Dihydrofolate <=> Folate. Dihydrofolate + NAD+ <=> Folate + NADH + H+ (R02235, EC 1.5.1.3). Catalysed by dihydrofolate reductase: KEF85_01455.
Folate => Tetrahydrofolate. Tetrahydrofolate + 2 NAD+ <=> Folate + 2 NADH + 2 H+ (R00937, EC 1.5.1.3). Catalysed by dihydrofolate reductase: KEF85_01455.
Tetrahydrofolate <=> THF-L-glutamate. ATP + Tetrahydrofolate + L-Glutamate <=> ADP + Orthophosphate + THF-L-glutamate (R00942, EC 6.3.2.17). Catalysed by dihydrofolate synthase / folylpolyglutamate synthase: folC.
Folate => Tetrahydrofolate. Tetrahydrofolate + 2 NADP+ <=> Folate + 2 NADPH + 2 H+ (R00940, EC 1.5.1.3). Catalysed by dihydrofolate reductase: KEF85_01455.
Dihydrofolate <=> Folate. Dihydrofolate + NADP+ <=> Folate + NADPH + H+ (R02236, EC 1.5.1.3). Catalysed by dihydrofolate reductase: KEF85_01455.
4a-Hydroxytetrahydrobiopterin => Dihydrobiopterin. 4a-Hydroxytetrahydrobiopterin <=> Dihydrobiopterin + H2O (R04734, EC 4.2.1.96). Catalysed by 4a-hydroxytetrahydrobiopterin dehydratase: KEF85_01280.
7,8-Dihydrobiopterin => Tetrahydrobiopterin. Tetrahydrobiopterin + NADP+ <=> 7,8-Dihydrobiopterin + NADPH + H+ (R11765, EC 1.5.1.3, 1.5.1.33). Catalysed by dihydrofolate reductase: KEF85_01455; pteridine reductase: KEF85_14100.
Molybdoenzyme molybdenum cofactor => Guanylyl molybdenum cofactor. Molybdoenzyme molybdenum cofactor + GTP <=> Guanylyl molybdenum cofactor + Diphosphate (R11581, EC 2.7.7.77). Catalysed by molybdenum cofactor guanylyltransferase: mobA (KEF85_10390).
Chorismate => 4-Amino-4-deoxychorismate. Chorismate + L-Glutamine <=> 4-Amino-4-deoxychorismate + L-Glutamate (R01716, EC 2.6.1.85). Catalysed by para-aminobenzoate synthetase component I: pabB (KEF85_11440).
4-Amino-4-deoxychorismate => 4-Aminobenzoate. 4-Amino-4-deoxychorismate <=> 4-Aminobenzoate + Pyruvate (R05553, EC 4.1.3.38). Catalysed by 4-amino-4-deoxychorismate lyase: pabC (KEF85_03100).
Biopterin => Tetrahydrobiopterin. Tetrahydrobiopterin + 2 NADP+ <=> Biopterin + 2 NADPH + 2 H+ (R01812, EC 1.5.1.33). Catalysed by pteridine reductase: KEF85_14100.
5,6,7,8-Tetrahydromethanopterin => Tetrahydrosarcinapterin. ATP + 5,6,7,8-Tetrahydromethanopterin + L-Glutamate <=> ADP + Orthophosphate + Tetrahydrosarcinapterin (R09594, EC 6.3.2.33). Catalysed by tetrahydromethanopterin:alpha-L-glutamate ligase: KEF85_11470.
7,8-Dihydromethanopterin => 5,6,7,8-Tetrahydromethanopterin. 5,6,7,8-Tetrahydromethanopterin + Acceptor <=> 7,8-Dihydromethanopterin + Reduced acceptor (R10802, EC 1.5.99.15). Catalysed by dihydromethanopterin reductase (acceptor): KEF85_13940.
5-Phospho-alpha-D-ribose 1-diphosphate + 4-Hydroxybenzoate => 4-(beta-D-Ribofuranosyl)phenol 5'-phosphate. 5-Phospho-alpha-D-ribose 1-diphosphate + 4-Hydroxybenzoate <=> 4-(beta-D-Ribofuranosyl)phenol 5'-phosphate + CO2 + Diphosphate (R11102, EC 2.4.2.54). Catalysed by beta-ribofuranosylaminobenzene 5'-phosphate synthase: KEF85_11140.
Biopterin => 7,8-Dihydrobiopterin. 7,8-Dihydrobiopterin + NADP+ <=> Biopterin + NADPH + H+ (R12644, EC 1.5.1.33). Catalysed by pteridine reductase: KEF85_14100.
THF-polyglutamate <=> THF-polyglutamate. ATP + THF-polyglutamate(n) + L-Glutamate <=> ADP + Orthophosphate + THF-polyglutamate(n+1) (R04241, EC 6.3.2.17). Catalysed by dihydrofolate synthase / folylpolyglutamate synthase: folC.

[Other genes on the map]
KEF85_01820: alkaline phosphatase
[EC:3.1.3.1]

[Modules complete in this genome]
Tetrahydrofolate biosynthesis, GTP => THF (M00126)
Molybdenum cofactor biosynthesis, GTP => molybdenum cofactor (M00880)
PreQ1 biosynthesis, GTP => 7-Aminomethyl-7-deazaguanine (M00988)
